One subsystem of Aeromonas_bestiarum_S6_bc6__testmultiplegenomes_RAST_fbamodel_SEED_model (TheMEMOLab/SalmonMicrobialGenomeAtlas_SMGA), a genome-scale metabolic model of Aeromonas bestiarum: 25 reactions and 38 genes.
The model file names no subsystems; reactions are grouped by the subsystem or pathway that their identifiers have in BiGG, VMH, KEGG or MetaCyc, so a group may be only a fragment of its pathway.

reaction | equation | compartment | EC | gene rule | PMID
ATP:L-aspartate 4-phosphotransferase | ATP + L-Aspartate <=> ADP + 4-Phospho-L-aspartate | cytosol_0 | 2.7.2.4 | Aeromonas_bestiarum_S6_bc6__testmultiplegenomes.RAST.CDS.1607 or Aeromonas_bestiarum_S6_bc6__testmultiplegenomes.RAST.CDS.3057 or Aeromonas_bestiarum_S6_bc6__testmultiplegenomes.RAST.CDS.4265 or Aeromonas_bestiarum_S6_bc6__testmultiplegenomes.RAST.CDS.2272 or Aeromonas_bestiarum_S6_bc6__testmultiplegenomes.RAST.CDS.920 | -
L-Aspartate-4-semialdehyde:NADP+ oxidoreductase (phosphorylating) | NADPH + H+ + 4-Phospho-L-aspartate => NADP + Phosphate + L-Aspartate4-semialdehyde | cytosol_0 | 1.2.1.11 | Aeromonas_bestiarum_S6_bc6__testmultiplegenomes.RAST.CDS.903 or Aeromonas_bestiarum_S6_bc6__testmultiplegenomes.RAST.CDS.760 | -
L-Homoserine:NAD+ oxidoreductase | NAD + L-Homoserine <=> NADH + H+ + L-Aspartate4-semialdehyde | cytosol_0 | 1.1.1.3 | Aeromonas_bestiarum_S6_bc6__testmultiplegenomes.RAST.CDS.3057 or Aeromonas_bestiarum_S6_bc6__testmultiplegenomes.RAST.CDS.2272 | -
L-Homoserine:NADP+ oxidoreductase | NADP + L-Homoserine <=> NADPH + H+ + L-Aspartate4-semialdehyde | cytosol_0 | 1.1.1.3 | Aeromonas_bestiarum_S6_bc6__testmultiplegenomes.RAST.CDS.3057 or Aeromonas_bestiarum_S6_bc6__testmultiplegenomes.RAST.CDS.2272 | -
ATP:(R)-glycerate 3-phosphotransferase | ATP + Glycerate => ADP + H+ + 3-Phosphoglycerate | cytosol_0 | 2.7.1.31 | Aeromonas_bestiarum_S6_bc6__testmultiplegenomes.RAST.CDS.2997 | -
3-Phospho-D-glycerate:NAD+ 2-oxidoreductase | NAD + 3-Phosphoglycerate <=> NADH + H+ + 3-Phosphonooxypyruvate | cytosol_0 | 1.1.1.95 | Aeromonas_bestiarum_S6_bc6__testmultiplegenomes.RAST.CDS.4611 or Aeromonas_bestiarum_S6_bc6__testmultiplegenomes.RAST.CDS.702 or Aeromonas_bestiarum_S6_bc6__testmultiplegenomes.RAST.CDS.2530 or Aeromonas_bestiarum_S6_bc6__testmultiplegenomes.RAST.CDS.4255 | -
3-Phosphoserine:2-oxoglutarate aminotransferase | 2-Oxoglutarate + phosphoserine <=> L-Glutamate + 3-Phosphonooxypyruvate | cytosol_0 | 2.6.1.52 | Aeromonas_bestiarum_S6_bc6__testmultiplegenomes.RAST.CDS.972 | -
Aminoacetone:oxygen oxidoreductase(deaminating)(flavin-containing) | H2O + O2 + Aminoacetone => NH3 + H2O2 + 2-Oxopropanal | cytosol_0 | 1.4.3.21, 1.4.3.4 | Aeromonas_bestiarum_S6_bc6__testmultiplegenomes.RAST.CDS.44 | -
ATP:L-homoserine O-phosphotransferase | ATP + L-Homoserine => ADP + H+ + O-Phospho-L-homoserine | cytosol_0 | 2.7.1.39 | Aeromonas_bestiarum_S6_bc6__testmultiplegenomes.RAST.CDS.2271 | -
O phospho L homoserine phosphate lyase adding waterL threonine forming | H2O + O-Phospho-L-homoserine => Phosphate + L-Threonine | cytosol_0 | 4.2.3.1, 4.2.99.2 | Aeromonas_bestiarum_S6_bc6__testmultiplegenomes.RAST.CDS.2270 or Aeromonas_bestiarum_S6_bc6__testmultiplegenomes.RAST.CDS.2264 | -
L threonine ammonia lyase 2 oxobutanoate forming | L-Threonine => NH3 + 2-Oxobutyrate | cytosol_0 | 4.3.1.19 | Aeromonas_bestiarum_S6_bc6__testmultiplegenomes.RAST.CDS.3504 | -
L-Threonine:NAD+ oxidoreductase | NAD + L-Threonine <=> NADH + H+ + L-2-Amino-acetoacetate | cytosol_0 | 1.1.1.103 | Aeromonas_bestiarum_S6_bc6__testmultiplegenomes.RAST.CDS.3532 | -
L threonine acetaldehyde lyase glycine forming | L-Threonine <=> Glycine + Acetaldehyde | cytosol_0 | 4.1.2.5 | Aeromonas_bestiarum_S6_bc6__testmultiplegenomes.RAST.CDS.1740 | -
5,10-Methylenetetrahydrofolate:glycine hydroxymethyltransferase | H2O + Glycine + 5-10-Methylenetetrahydrofolate <=> L-Serine + Tetrahydrofolate | cytosol_0 | 2.1.2.1 | Aeromonas_bestiarum_S6_bc6__testmultiplegenomes.RAST.CDS.4632 | -
L-serine ammonia-lyase | L-Serine => NH3 + Pyruvate | cytosol_0 | 4.2.1.13, 4.3.1.17, 4.3.1.19 | ((Aeromonas_bestiarum_S6_bc6__testmultiplegenomes.RAST.CDS.1345 or Aeromonas_bestiarum_S6_bc6__testmultiplegenomes.RAST.CDS.1347) and (Aeromonas_bestiarum_S6_bc6__testmultiplegenomes.RAST.CDS.1345 or Aeromonas_bestiarum_S6_bc6__testmultiplegenomes.RAST.CDS.1347)) or Aeromonas_bestiarum_S6_bc6__testmultiplegenomes.RAST.CDS.3504 | -
L serine hydro lyase adding 1 C indol 3 ylglycerol 3 phosphate L tryptophan and glyceraldehyde 3 phosphate forming | L-Serine + Indoleglycerol phosphate => H2O + L-Tryptophan + Glyceraldehyde3-phosphate | cytosol_0 | 4.2.1.20 | Aeromonas_bestiarum_S6_bc6__testmultiplegenomes.RAST.CDS.496 and Aeromonas_bestiarum_S6_bc6__testmultiplegenomes.RAST.CDS.497 | -
S aminomethyldihydrolipoylprotein 6S tetrahydrofolate aminomethyltransferase ammonia forming | Tetrahydrofolate + S-Aminomethyldihydrolipoylprotein => NH3 + 5-10-Methylenetetrahydrofolate + Dihydrolipolprotein | cytosol_0 | 2.1.2.10 | Aeromonas_bestiarum_S6_bc6__testmultiplegenomes.RAST.CDS.1899 and Aeromonas_bestiarum_S6_bc6__testmultiplegenomes.RAST.CDS.1900 | -
dihydrolipoylprotein:NAD+ oxidoreductase | NAD + Dihydrolipolprotein <=> NADH + H+ + Lipoylprotein | cytosol_0 | 1.8.1.4 | Aeromonas_bestiarum_S6_bc6__testmultiplegenomes.RAST.CDS.3145 | -
glycine lipoylprotein oxidoreductase decarboxylating and acceptor aminomethylating | Glycine + H+ + Lipoylprotein => CO2 + S-Aminomethyldihydrolipoylprotein | cytosol_0 | 1.4.4.2 | Aeromonas_bestiarum_S6_bc6__testmultiplegenomes.RAST.CDS.1898 | -
L-Allothreonine acetaldehyde-lyase | L-Allothreonine <=> Glycine + Acetaldehyde | cytosol_0 | 4.1.2.48, 4.1.2.49, 4.1.2.5 | Aeromonas_bestiarum_S6_bc6__testmultiplegenomes.RAST.CDS.1740 | -
Acetyl CoA glycine C acetyltransferase | Acetyl-CoA + Glycine => CoA + L-2-Amino-acetoacetate | cytosol_0 | 2.3.1.29 | Aeromonas_bestiarum_S6_bc6__testmultiplegenomes.RAST.CDS.3531 | -
Succinyl-CoA:glycine C-succinyl-transferase(decarboxylating) | Succinyl-CoA + Glycine + H+ => CO2 + 5-Aminolevulinate + CoA | cytosol_0 | 2.3.1.37 | unknown gene | -
O phospho L serine phosphohydrolase | H2O + phosphoserine => Phosphate + L-Serine | cytosol_0 | 3.1.3.3 | Aeromonas_bestiarum_S6_bc6__testmultiplegenomes.RAST.CDS.3990 or (Aeromonas_bestiarum_S6_bc6__testmultiplegenomes.RAST.CDS.4297 or Aeromonas_bestiarum_S6_bc6__testmultiplegenomes.RAST.CDS.3319 or Aeromonas_bestiarum_S6_bc6__testmultiplegenomes.RAST.CDS.4298) | -
D-serine ammonia-lyase | D-Serine => NH3 + Pyruvate | cytosol_0 | 4.3.1.18 | Aeromonas_bestiarum_S6_bc6__testmultiplegenomes.RAST.CDS.410 | -
choline dehydrogenase | NAD + Choline <=> NADH + H+ + Betaine aldehyde | cytosol_0 | 1.1.1.1 | Aeromonas_bestiarum_S6_bc6__testmultiplegenomes.RAST.CDS.4700 or Aeromonas_bestiarum_S6_bc6__testmultiplegenomes.RAST.CDS.425 or Aeromonas_bestiarum_S6_bc6__testmultiplegenomes.RAST.CDS.885 | -

Genes: Aeromonas_bestiarum_S6_bc6__testmultiplegenomes.RAST.CDS.3145, Aeromonas_bestiarum_S6_bc6__testmultiplegenomes.RAST.CDS.1345, Aeromonas_bestiarum_S6_bc6__testmultiplegenomes.RAST.CDS.1347, Aeromonas_bestiarum_S6_bc6__testmultiplegenomes.RAST.CDS.3504, Aeromonas_bestiarum_S6_bc6__testmultiplegenomes.RAST.CDS.1607, Aeromonas_bestiarum_S6_bc6__testmultiplegenomes.RAST.CDS.3057, Aeromonas_bestiarum_S6_bc6__testmultiplegenomes.RAST.CDS.4265, Aeromonas_bestiarum_S6_bc6__testmultiplegenomes.RAST.CDS.2272, Aeromonas_bestiarum_S6_bc6__testmultiplegenomes.RAST.CDS.920, Aeromonas_bestiarum_S6_bc6__testmultiplegenomes.RAST.CDS.2997, Aeromonas_bestiarum_S6_bc6__testmultiplegenomes.RAST.CDS.4632, Aeromonas_bestiarum_S6_bc6__testmultiplegenomes.RAST.CDS.44, Aeromonas_bestiarum_S6_bc6__testmultiplegenomes.RAST.CDS.903, Aeromonas_bestiarum_S6_bc6__testmultiplegenomes.RAST.CDS.760, Aeromonas_bestiarum_S6_bc6__testmultiplegenomes.RAST.CDS.2271, Aeromonas_bestiarum_S6_bc6__testmultiplegenomes.RAST.CDS.3990, Aeromonas_bestiarum_S6_bc6__testmultiplegenomes.RAST.CDS.4297, Aeromonas_bestiarum_S6_bc6__testmultiplegenomes.RAST.CDS.3319, Aeromonas_bestiarum_S6_bc6__testmultiplegenomes.RAST.CDS.4298, Aeromonas_bestiarum_S6_bc6__testmultiplegenomes.RAST.CDS.2270, Aeromonas_bestiarum_S6_bc6__testmultiplegenomes.RAST.CDS.2264, Aeromonas_bestiarum_S6_bc6__testmultiplegenomes.RAST.CDS.1898, Aeromonas_bestiarum_S6_bc6__testmultiplegenomes.RAST.CDS.4611, Aeromonas_bestiarum_S6_bc6__testmultiplegenomes.RAST.CDS.702, Aeromonas_bestiarum_S6_bc6__testmultiplegenomes.RAST.CDS.2530, Aeromonas_bestiarum_S6_bc6__testmultiplegenomes.RAST.CDS.4255, Aeromonas_bestiarum_S6_bc6__testmultiplegenomes.RAST.CDS.1899, Aeromonas_bestiarum_S6_bc6__testmultiplegenomes.RAST.CDS.1900, Aeromonas_bestiarum_S6_bc6__testmultiplegenomes.RAST.CDS.3532, Aeromonas_bestiarum_S6_bc6__testmultiplegenomes.RAST.CDS.410, Aeromonas_bestiarum_S6_bc6__testmultiplegenomes.RAST.CDS.1740, Aeromonas_bestiarum_S6_bc6__testmultiplegenomes.RAST.CDS.4700, Aeromonas_bestiarum_S6_bc6__testmultiplegenomes.RAST.CDS.425, Aeromonas_bestiarum_S6_bc6__testmultiplegenomes.RAST.CDS.885, Aeromonas_bestiarum_S6_bc6__testmultiplegenomes.RAST.CDS.496, Aeromonas_bestiarum_S6_bc6__testmultiplegenomes.RAST.CDS.497, Aeromonas_bestiarum_S6_bc6__testmultiplegenomes.RAST.CDS.3531, Aeromonas_bestiarum_S6_bc6__testmultiplegenomes.RAST.CDS.972

Subsystem: Glycine, serine and threonine metabolism